# Carbohydrate metabolism > nucleotide sugar biosynthesis > UDP-D-galacturonic acid biosynthesis > UDP-D-glucuronic acid 4-epimerase

Organism: Zostera marina
Source: MapMan bin assignment (PLAZA 5.0)

Genes assigned to this bin (7):
Zosma04g01460, Zosma02g06260, Zosma05g00220, Zosma05g02140, Zosma03g00560, Zosma03g12440, Zosma02g12920

Identifier: 3.13.4.1
Parent bin: Carbohydrate metabolism > nucleotide sugar biosynthesis > UDP-D-galacturonic acid biosynthesis
